Coenzyme metabolism > iron-sulfur cluster assembly machinery > mitochondrial ISC system > export machinery > sulfhydryl oxidase (ERV1)
Triticum aestivum, MapMan bin assignment (PLAZA 5.0)

Identifier: 7.11.2.3.2
Parent bin: Coenzyme metabolism > iron-sulfur cluster assembly machinery > mitochondrial ISC system > export machinery

Genes assigned to this bin (3):
- LOC123085009 (FAD-linked sulfhydryl oxidase ERV1)
- LOC123093056 (FAD-linked sulfhydryl oxidase ERV1)
- LOC123098338 (FAD-linked sulfhydryl oxidase ERV1)
